(R)-pantothenate biosynthesis in Rhizobium azibense

Class: Cofactor biosynthesis. Proteins placed by automatic annotation (unreviewed entries).

Sub-pathway: (R)-pantoate from 3-methyl-2-oxobutanoate
Step 1 of 2: 3-methyl-2-oxobutanoate hydroxymethyltransferase (EC 2.1.2.11). Genes: panB (EV130_106354, A0A4R3QS66)
  (6R)-5,10-methylene-5,6,7,8-tetrahydrofolate + 3-methyl-2-oxobutanoate + H2O = 2-dehydropantoate + (6S)-5,6,7,8-tetrahydrofolate [RHEA:11824]
Step 2 of 2: 2-dehydropantoate 2-reductase (EC 1.1.1.169). Genes: EV130_108360 (A0A4R3RLW6)
  (R)-pantoate + NADP(+) = 2-dehydropantoate + NADPH + H(+) [RHEA:16233]

Sub-pathway: (R)-pantothenate from (R)-pantoate and beta-alanine
Step 1 of 1: pantoate--beta-alanine ligase (AMP-forming) (EC 6.3.2.1). Genes: panC (EV130_106355, A0A4R3QWI8)
  (R)-pantoate + beta-alanine + ATP = (R)-pantothenate + AMP + diphosphate + H(+) [RHEA:10912]
